Organism: Origma solitaria. Proteins placed by automatic annotation (unreviewed entries).

Sub-pathway: S-adenosylmethioninamine from S-adenosyl-L-methionine
Step 1 of 1: adenosylmethionine decarboxylase (EC 4.1.1.50). Genes: Amd1 (ORISOL_R05573, A0A7K6CV35)
  S-adenosyl-L-methionine + H(+) = S-adenosyl 3-(methylsulfanyl)propylamine + CO2 [RHEA:15981]

Pathway: S-adenosylmethioninamine biosynthesis (amine and polyamine biosynthesis) in Origma solitaria.
